Adenosylcobalamin biosynthesis in Zophobihabitans entericus

Class: Cofactor biosynthesis. Proteins placed by automatic annotation (unreviewed entries).

Sub-pathway: precorrin-2 from uroporphyrinogen III
Step 1 of 1: uroporphyrinogen-III C-methyltransferase (EC 2.1.1.107); precorrin-2 dehydrogenase (EC 1.3.1.76); sirohydrochlorin ferrochelatase (EC 4.99.1.4). Genes: cobA (IPMB12_01020, A0A6G9I846)
  uroporphyrinogen III + 2 S-adenosyl-L-methionine = precorrin-2 + 2 S-adenosyl-L-homocysteine + H(+) [RHEA:32459]
  precorrin-2 + NAD(+) = sirohydrochlorin + NADH + 2 H(+) [RHEA:15613]
  siroheme + 2 H(+) = sirohydrochlorin + Fe(2+) [RHEA:24360]
